phaeogem Pleurocladia lacustris: L-arginine biosynthesis II (acetyl cycle)
Organism: Pleurocladia lacustris
9 reactions and 22 genes.

1. N2-Acetyl-L-ornithine:2-oxoglutarate aminotransferase (ACETYLORNTRANSAM-RXN)
   N-acetyl-L-ornithine + 2-oxoglutarate <-> L-glutamate + N-acetyl-L-glutamate 5-semialdehyde  (cytosol)
   Genes: (P_lacustris_contig609_12623_1) or (P_lacustris_contig1366_2588_1)

2. N-Acetyl-L-glutamate-5-semialdehyde:NADP+ 5-oxidoreductase (N-ACETYLGLUTPREDUCT-RXN)
   N-acetyl-L-glutamate 5-semialdehyde + NADP+ + phosphate <-> H+ + N-acetylglutamyl-phosphate + NADPH  (cytosol)
   Genes: (P_lacustris_contig17_4409_1) or (P_lacustris_contig469_10919_1) or (P_lacustris_contig1044_440_1)

3. ATP:N-acetyl-L-glutamate 5-phosphotransferase (ACETYLGLUTKIN-RXN)
   N-acetyl-L-glutamate + ATP <-> N-acetylglutamyl-phosphate + ADP  (cytosol)
   Genes: (P_lacustris_contig1119_965_1) or (P_lacustris_contig469_10919_1) or (P_lacustris_contig117_1300_1)

4. N2-Acetyl-L-ornithine:L-glutamate N-acetyltransferase (GLUTAMATE-N-ACETYLTRANSFERASE-RXN)
   L-glutamate + N-acetyl-L-ornithine -> N-acetyl-L-glutamate + L-ornithine  (cytosol)
   Genes: (P_lacustris_contig1119_964_1) or (P_lacustris_contig1119_965_1) or (P_lacustris_contig1327_2325_1) or (P_lacustris_contig863_15126_1) or (P_lacustris_contig1119_965_1 and P_lacustris_contig1119_964_1)

5. Acetyl-CoA:L-glutamate N-acetyltransferase (N-ACETYLTRANSFER-RXN)
   L-glutamate + acetyl-CoA <-> H+ + N-acetyl-L-glutamate + CoA  (cytosol)
   Genes: (P_lacustris_contig23_6870_1) or (P_lacustris_contig863_15126_1) or (P_lacustris_contig975_16070_1) or (P_lacustris_contig1119_965_1) or (P_lacustris_contig1119_964_1) or (P_lacustris_contig1119_965_1 and P_lacustris_contig1119_964_1) or (P_lacustris_contig1327_2325_1)

6. Carbamoyl-phosphate:L-ornithine carbamoyltransferase (ORNCARBAMTRANSFER-RXN)
   L-ornithine + carbamoyl phosphate <-> H+ + L-citrulline + phosphate  (cytosol)
   Genes: (P_lacustris_contig294_8443_1) or (P_lacustris_contig633_12899_1)

7. L-Citrulline:L-aspartate ligase (AMP-forming) (ARGSUCCINSYN-RXN)
   L-aspartate + L-citrulline + ATP -> H+ + L-arginino-succinate + diphosphate + AMP  (cytosol)
   Genes: P_lacustris_contig788_14458_1

8. N-(L-Argininosuccinate) arginie-lyase (ARGSUCCINLYA-RXN)
   L-arginino-succinate <-> L-arginine + fumarate  (cytosol)
   Genes: P_lacustris_contig804_14639_1

9. Carbon-dioxide:L-glutamine amido-ligase (ADP-forming, (CARBPSYN-RXN)
   2 ATP + L-glutamine + hydrogencarbonate + H2O -> L-glutamate + carbamoyl phosphate + 2 ADP + phosphate + 2 H+  (cytosol)
   Genes: (P_lacustris_contig201_5820_1) or (P_lacustris_contig1205_1553_1) or (P_lacustris_contig295_8455_1) or (P_lacustris_contig24_7211_1) or (P_lacustris_contig1205_1552_1 and P_lacustris_contig1205_1553_1) or (P_lacustris_contig1205_1552_1) or (P_lacustris_contig1103_868_1)

Genes: P_lacustris_contig1119_965_1, P_lacustris_contig469_10919_1, P_lacustris_contig117_1300_1, P_lacustris_contig609_12623_1, P_lacustris_contig1366_2588_1, P_lacustris_contig804_14639_1, P_lacustris_contig788_14458_1, P_lacustris_contig201_5820_1, P_lacustris_contig1205_1553_1, P_lacustris_contig295_8455_1, P_lacustris_contig24_7211_1, P_lacustris_contig1205_1552_1, P_lacustris_contig1103_868_1, P_lacustris_contig1119_964_1, P_lacustris_contig1327_2325_1, P_lacustris_contig863_15126_1, P_lacustris_contig17_4409_1, P_lacustris_contig1044_440_1, P_lacustris_contig23_6870_1, P_lacustris_contig975_16070_1, P_lacustris_contig294_8443_1, P_lacustris_contig633_12899_1